Organism: Pilimelia terevasa. Proteins placed by automatic annotation (unreviewed entries).

Sub-pathway: L-threonine from L-aspartate
Step 1 of 5: aspartate kinase (EC 2.7.2.4). Genes: lysC (GCM10010124_40850, A0A8J3BU23)
  L-aspartate + ATP = 4-phospho-L-aspartate + ADP [RHEA:23776]
Step 2 of 5: aspartate-semialdehyde dehydrogenase (EC 1.2.1.11). Genes: asd (GCM10010124_38790, A0A8J3BQU1), asd (GCM10010124_40860, A0A8J3BR48)
  L-aspartate 4-semialdehyde + phosphate + NADP(+) = 4-phospho-L-aspartate + NADPH + H(+) [RHEA:24284]
Step 3 of 5: homoserine dehydrogenase (EC 1.1.1.3). Genes: GCM10010124_01490 (A0A8J3FE44), thrA (GCM10010124_09220, A0A8J3FFN0)
  L-homoserine + NAD(+) = L-aspartate 4-semialdehyde + NADH + H(+) [RHEA:15757]
  L-homoserine + NADP(+) = L-aspartate 4-semialdehyde + NADPH + H(+) [RHEA:15761]
Step 4 of 5: homoserine kinase (EC 2.7.1.39). Genes: thrB (GCM10010124_09260, A0A8J3BGY0)
  L-homoserine + ATP = O-phospho-L-homoserine + ADP + H(+) [RHEA:13985]
Step 5 of 5: threonine synthase (EC 4.2.3.1). Genes: GCM10010124_09230 (A0A8J3BPM0)
  O-phospho-L-homoserine + H2O = L-threonine + phosphate [RHEA:10840]

Pathway: L-threonine biosynthesis (amino-acid biosynthesis) in Pilimelia terevasa.
